Bacterial secretion system - Dokdonella aquatica MW10
KEGG pathway daqt03070
Organism: Dokdonella aquatica MW10 (Prokaryotes > Bacteria > other Gammaproteobacteria > Lysobacterales)
Derived from the reference map by orthology, which does not show that the pathway is active here.
Only part of this genome's gene assignments is listed here.
Class: Environmental Information Processing > Membrane transport

Gram-negative bacteria secrete a wide range of proteins whose functions include biogenesis of organelles, such as pilli and flagella, nutrient acquisition, virulence, and efflux of drugs and other toxins. Six distinct secretion systems have been shown to mediate protein export through the inner and outer membranes of Gram-negative bacteria. These pathways are highly conserved throughout the Gram-negative bacterial species. In Gram-positive bacteria, secreted proteins are commonly translocated across the single membrane by the Sec pathway or the two-arginine (Tat) pathway.

## Genes
secG (ACQQ2N_13110): preprotein translocase subunit SecG [K03075]
